Isopentenyl diphosphate biosynthesis via DXP pathway in Kumtagia ephedrae

Class: Isoprenoid biosynthesis. Proteins placed by automatic annotation (unreviewed entries).

Sub-pathway: isopentenyl diphosphate from 1-deoxy-D-xylulose 5-phosphate
Step 3 of 6: 4-(cytidine 5'-diphospho)-2-C-methyl-D-erythritol kinase (EC 2.7.1.148). Genes: ispE (C7I84_08085, A0A2P7SJ87)
  4-CDP-2-C-methyl-D-erythritol + ATP = 4-CDP-2-C-methyl-D-erythritol 2-phosphate + ADP + H(+) [RHEA:18437]
Step 4 of 6: 2-C-methyl-D-erythritol 2,4-cyclodiphosphate synthase (EC 4.6.1.12); 2-C-methyl-D-erythritol 4-phosphate cytidylyltransferase (EC 2.7.7.60). Genes: ispDF (C7I84_05275, A0A2P7SPS3)
  4-CDP-2-C-methyl-D-erythritol 2-phosphate = 2-C-methyl-D-erythritol 2,4-cyclic diphosphate + CMP [RHEA:23864]
  2-C-methyl-D-erythritol 4-phosphate + CTP + H(+) = 4-CDP-2-C-methyl-D-erythritol + diphosphate [RHEA:13429]
Step 5 of 6: (E)-4-hydroxy-3-methylbut-2-enyl-diphosphate synthase (flavodoxin) (EC 1.17.7.3). Genes: ispG (C7I84_17140, A0A2P7S5K5)
  (2E)-4-hydroxy-3-methylbut-2-enyl diphosphate + oxidized [flavodoxin] + H2O + 2 H(+) = 2-C-methyl-D-erythritol 2,4-cyclic diphosphate + reduced [flavodoxin] [RHEA:43604]
Step 6 of 6: 4-hydroxy-3-methylbut-2-enyl diphosphate reductase (EC 1.17.7.4). Genes: ispH (C7I84_07785, A0A2P7SJH3)
  dimethylallyl diphosphate + 2 oxidized [2Fe-2S]-[ferredoxin] + H2O = (2E)-4-hydroxy-3-methylbut-2-enyl diphosphate + 2 reduced [2Fe-2S]-[ferredoxin] + 2 H(+) [RHEA:24825]
  isopentenyl diphosphate + 2 oxidized [2Fe-2S]-[ferredoxin] + H2O = (2E)-4-hydroxy-3-methylbut-2-enyl diphosphate + 2 reduced [2Fe-2S]-[ferredoxin] + 2 H(+) [RHEA:24488]
